UMP biosynthesis via salvage pathway in Mesoplasma syrphidae

Class: Pyrimidine metabolism. Proteins placed by automatic annotation (unreviewed entries).

Sub-pathway: UMP from uracil
Step 1 of 1: uracil phosphoribosyltransferase (EC 2.4.2.9). Genes: upp (CXP39_03690, A0A2K9C6F4)
  UMP + diphosphate = 5-phospho-alpha-D-ribose 1-diphosphate + uracil [RHEA:13017]

Sub-pathway: UMP from uridine
Step 1 of 1: uridine/cytidine kinase (EC 2.7.1.48). Genes: CXP39_01905 (A0A2K9C947)
  uridine + ATP = UMP + ADP + H(+) [RHEA:16825]
  cytidine + ATP = CMP + ADP + H(+) [RHEA:24674]
